Pathway: Naphthalene degradation - Asticcacaulis excentricus
KEGG pathway aex00626
Organism: Asticcacaulis excentricus (Prokaryotes > Bacteria > Alphaproteobacteria > Asticcacaulis)
Projected from a reference pathway through KEGG orthologs, so not all of it need apply to this organism.
Class: Metabolism > Xenobiotics biodegradation and metabolism

Reactions:
- 1-Hydroxymethylnaphthalene => 1-Naphthaldehyde. 1-Hydroxymethylnaphthalene + NAD+ <=> 1-Naphthaldehyde + NADH + H+ (R06917, EC 1.1.1.1). Catalysed by S-(hydroxymethyl)glutathione dehydrogenase / alcohol dehydrogenase: Astex_3082; alcohol dehydrogenase, propanol-preferring: Astex_1746.
- (2-Naphthyl)methanol => 2-Naphthaldehyde. (2-Naphthyl)methanol + NAD+ <=> 2-Naphthaldehyde + NADH + H+ (R06927, EC 1.1.1.1). Catalysed by S-(hydroxymethyl)glutathione dehydrogenase / alcohol dehydrogenase: Astex_3082; alcohol dehydrogenase, propanol-preferring: Astex_1746.
